Fatty acid and lipid metabolism

Organism: Ananas comosus
Source: Plant Reactome R-ACO-3906998; GO: lipid metabolic process (GO:0006629)

Inferred computationally, by protein orthology, from the curated rice pathway; names of forms and residue numbers follow that pathway's proteins.

Part of: Metabolism and regulation
Sub-pathways:
- Choline biosynthesis I (followed by: Choline biosynthesis III)
- Choline biosynthesis III
- Acyl-CoA synthetase pathway
- Cholesterol biosynthesis I
- Cholesterol biosynthesis II (via 24,25-dihydrolanosterol)
- Cholesterol biosynthesis III (via desmosterol)
- Glycolipid desaturation
- Lipid-A-precursor biosynthesis
- Cardiolipin biosynthesis
- Phospholipid biosynthesis I
- Sphingolipid metabolism

Members (sub-pathways included) (56): Aco000748.1.path1, Aco002071.1.path1, Aco002232.1.path1, Aco003614.1.path1, Aco006595.1.path1, Aco007843.1.path1, Aco008665.1.path1, Aco009167.1.path1, Aco009741.1.path1, Aco011472.1.path1, Aco013079.1.path1, Aco013517.1.path1, Aco013581.1.path1, Aco014402.1.path1, Aco014406.1.path1, Aco014553.1.path1, Aco015987.1.path1, Aco016993.1.path1, Aco017001.1.path1, Aco017742.1.path1, Aco017820.1.path1, Aco018097.1.path1, Aco019036.1.path1, Aco020738.1.path1, Aco020811.1.path1, Aco021185.1.path1, Aco021733.1.path1, Aco021829.1.path1, Aco025397.1.path1, Aco026568.1.path1, Aco028187.1.path1, Aco029879.1.path1, LOC109706859, LOC109707005, LOC109707218, LOC109707665, LOC109709553, LOC109709684, LOC109710663, LOC109711326, LOC109712711, LOC109713992, LOC109714894, LOC109715168, LOC109717770, LOC109718708, LOC109719060, LOC109719173, LOC109720741, LOC109720981, LOC109721237, LOC109722178, LOC109723084, LOC109724244, LOC109728380, LOC109728676